A KEGG organism pathway
Organism: Bacillus mobilis (Prokaryotes > Bacteria > Bacilli > Bacillus)
Projected from a reference pathway through KEGG orthologs, so not all of it need apply to this organism.

## Reaction sequence 1
1) L-Aspartate => Iminoaspartate. L-Aspartate + Oxygen <=> Iminoaspartate + Hydrogen peroxide (R00481, EC 1.4.3.16). Catalysed by L-aspartate oxidase: MLA2C4_23100.
2) Iminoaspartate => Quinolinate. Quinolinate + 2 H2O + Orthophosphate <=> Iminoaspartate + Glycerone phosphate (R04292, EC 2.5.1.72). Catalysed by quinolinate synthase: MLA2C4_23090.
3) Quinolinate => Nicotinate D-ribonucleotide. Nicotinate D-ribonucleotide + Diphosphate + CO2 <=> Quinolinate + 5-Phospho-alpha-D-ribose 1-diphosphate (R03348, EC 2.4.2.19). Catalysed by nicotinate-nucleotide pyrophosphorylase (carboxylating): MLA2C4_23095.
4) Nicotinate D-ribonucleotide <=> Deamino-NAD+. ATP + Nicotinate D-ribonucleotide <=> Diphosphate + Deamino-NAD+ (R03005, EC 2.7.7.18). Catalysed by nicotinate-nucleotide adenylyltransferase: MLA2C4_22620.
5) Deamino-NAD+ => NAD+. ATP + Deamino-NAD+ + Ammonia <=> AMP + Diphosphate + NAD+ (R00189, EC 6.3.1.5). Catalysed by NAD+ synthase: MLA2C4_10165.

## Further reactions
* Succinate semialdehyde => Succinate. Succinate semialdehyde + NAD+ + H2O <=> Succinate + NADH + H+ (R00713, EC 1.2.1.16). Catalysed by succinate-semialdehyde dehydrogenase / glutarate-semialdehyde dehydrogenase: MLA2C4_01940.
* Succinate semialdehyde => Succinate. Succinate semialdehyde + NADP+ + H2O <=> Succinate + NADPH + H+ (R00714, EC 1.2.1.16, 1.2.1.79). Catalysed by succinate-semialdehyde dehydrogenase / glutarate-semialdehyde dehydrogenase: MLA2C4_01940.
* Nicotinate D-ribonucleotide <=> Nicotinate. Nicotinate D-ribonucleotide + Diphosphate + ADP + Orthophosphate <=> Nicotinate + 5-Phospho-alpha-D-ribose 1-diphosphate + ATP + H2O + H+ (R01724, EC 6.3.4.21). Catalysed by nicotinate phosphoribosyltransferase: MLA2C4_03160, MLA2C4_24385.
* Nicotinate D-ribonucleotide => Nicotinate D-ribonucleoside. Nicotinate D-ribonucleotide + H2O <=> Nicotinate D-ribonucleoside + Orthophosphate (R03346, EC 3.1.3.5). Catalysed by 5'-nucleotidase: MLA2C4_21460; 5'-nucleotidase / UDP-sugar diphosphatase: MLA2C4_16485.
* Nicotinate D-ribonucleoside <=> Nicotinate. Nicotinate D-ribonucleoside + Orthophosphate <=> Nicotinate + alpha-D-Ribose 1-phosphate + H+ (R02295, EC 2.4.2.1). Catalysed by purine-nucleoside phosphorylase: MLA2C4_21385; purine-nucleoside phosphorylase: deoD (MLA2C4_07715).
* Nicotinamide D-ribonucleotide <=> NAD+. ATP + Nicotinamide D-ribonucleotide <=> Diphosphate + NAD+ (R00137, EC 2.7.7.18). Catalysed by nicotinate-nucleotide adenylyltransferase: MLA2C4_22620.
* NAD+ => NADP+. ATP + NAD+ <=> ADP + NADP+ (R00104, EC 2.7.1.23). Catalysed by NAD+ kinase: MLA2C4_06310, MLA2C4_24120.
* NAD+ => Nicotinamide. NAD+ + Histone N6-acetyl-L-lysine + H2O <=> Nicotinamide + Histone-L-lysine + O-Acetyl-ADP-ribose + H+ (R10633, EC 2.3.1.286). Catalysed by NAD-dependent protein deacetylase/lipoamidase: MLA2C4_16150.
* NAD+ => Nicotinamide. NAD+ + Protein N6-acetyl-L-lysine + H2O <=> Nicotinamide + Protein lysine + O-Acetyl-ADP-ribose + H+ (R10634, EC 2.3.1.286). Catalysed by NAD-dependent protein deacetylase/lipoamidase: MLA2C4_16150.
* Nicotinamide D-ribonucleotide => Nicotinamide-beta-riboside. Nicotinamide D-ribonucleotide + H2O <=> Nicotinamide-beta-riboside + Orthophosphate (R02323, EC 3.1.3.5). Catalysed by 5'-nucleotidase: MLA2C4_21460; 5'-nucleotidase / UDP-sugar diphosphatase: MLA2C4_16485.
* Nicotinamide-beta-riboside <=> Nicotinamide. Nicotinamide-beta-riboside + Orthophosphate <=> Nicotinamide + alpha-D-Ribose 1-phosphate (R02294, EC 2.4.2.1). Catalysed by purine-nucleoside phosphorylase: MLA2C4_21385; purine-nucleoside phosphorylase: deoD.

This pathway is Nicotinate and nicotinamide metabolism - Bacillus mobilis.
KEGG pathway bmob00760
Class: Metabolism > Metabolism of cofactors and vitamins

## Modules complete in this genome
* NAD biosynthesis, aspartate => quinolinate => NAD (M00115)
